Pathway: Glycerolipid metabolism - Triticum aestivum (bread wheat)
KEGG pathway taes00561
Organism: Triticum aestivum (bread wheat) (Eukaryotes > Plants > Monocots > Grass family)
Projected from a reference pathway through KEGG orthologs, so not all of it need apply to this organism.
Class: Metabolism > Lipid metabolism

[Triacylglycerol biosynthesis (module M00089, complete in this genome)]
(1) sn-Glycerol 3-phosphate => 1-Acyl-sn-glycerol 3-phosphate. sn-Glycerol 3-phosphate + Acyl-CoA <=> 1-Acyl-sn-glycerol 3-phosphate + CoA (R00851, EC 2.3.1.15). Catalysed by glycerol-3-phosphate O-acyltransferase: 123050503, 123181483, 123126234; glycerol-3-phosphate O-acyltransferase 3/4: 123044639, 123188394, 123052527; glycerol-3-phosphate acyltransferase: 123058281, 123058813, 123128635, 123077801, 123060709, 123060721, 123078628, 123061551, 123079549, 123096772, 123131734, 123062409, 123079794, 123114132, 123040825, 123062633, 123062634, 123170379, 123048843, 123135581, 123135583, 123135837, 123191550, 123049500, 123065833, 123119750, 123136694, 123101873, 123177318, 123069276, 123070185, 123087794, 123123620, 123182245, 123071453, 123143153, 123161625, 123106683, 123184847, 123185607.
(2) 1-Acyl-sn-glycerol 3-phosphate => Phosphatidate. Phosphatidate + CoA <=> 1-Acyl-sn-glycerol 3-phosphate + Acyl-CoA (R02241, EC 2.3.1.51). Catalysed by 1-acyl-sn-glycerol-3-phosphate acyltransferase: 123047457, 123122704, 123181246; lysocardiolipin and lysophospholipid acyltransferase: 123061531, 123138900, 123182527; lysophospholipid acyltransferase: 123137641, 123127986, 123145083; lysophosphatidic acid acyltransferase / lysophosphatidylinositol acyltransferase: 123110863, 123119882, 123102686; TAG lipase / steryl ester hydrolase / phospholipase A2 / LPA acyltransferase: 123079249, 123062136, 123113897, 123070859, 123105587, 123123403.
(3) Phosphatidate => 1,2-Diacyl-sn-glycerol. Phosphatidate + H2O <=> 1,2-Diacyl-sn-glycerol + Orthophosphate (R02239, EC 3.1.3.4). Catalysed by phosphatidate phosphatase LPIN: 123059257, 123097443, 123136184, 123086074, 123182280, 123092117; diacylglycerol diphosphate phosphatase / phosphatidate phosphatase: 123077031, 123060000, 123111680, 123078747, 123147723, 123166322, 123061678, 123114338, 123170463, 123190589, 123064614, 123066295, 123121199, 123103475, 123070298, 123088169, 123160207, 123143788, 123182922, 123073849.
(4) 1,2-Diacyl-sn-glycerol => Triacylglycerol. Triacylglycerol + CoA <=> 1,2-Diacyl-sn-glycerol + Acyl-CoA (R02251, EC 2.3.1.20). Catalysed by diacylglycerol O-acyltransferase 1: 123148010, 123166926, 123115703, 123180788, 123160017, 123041784; diacylglycerol O-acyltransferase 2, plant: 123128175, 123168385, 123150693, 123170625, 123083431, 123152798, 123137986, 123160850, 123183300, 123145273; diacylglycerol O-acyltransferase 3, plant: 123110872, 123190489, 123180350.

[Acylglycerol degradation (module M00098, complete in this genome)]
(1) Triacylglycerol => 1,2-Diacyl-sn-glycerol. Triacylglycerol + H2O <=> 1,2-Diacyl-sn-glycerol + Fatty acid (R02250, EC 3.1.1.3). Catalysed by TAG lipase / steryl ester hydrolase / phospholipase A2 / LPA acyltransferase: 123079249, 123062136, 123113897, 123070859, 123105587, 123123403.
(2) 1,2-Diacyl-sn-glycerol => 1-Acylglycerol. 1,2-Diacyl-sn-glycerol + H2O <=> 1-Acylglycerol + Fatty acid (R02687, EC 3.1.1.3). Catalysed by TAG lipase / steryl ester hydrolase / phospholipase A2 / LPA acyltransferase: 123079249, 123062136, 123113897, 123070859, 123105587, 123123403.
(3) 1-Acylglycerol => Glycerol. 1-Acylglycerol + H2O <=> Glycerol + Fatty acid (R01351, EC 3.1.1.23). Catalysed by acylglycerol lipase: 123076370, 123111454, 123044526, 123111899, 123095914, 123188234, 123046081, 123096710, 123189859, 123067638, 123120590, 123086295, 123103262, 123121454, 123052379, 123087073, 123103672, 123053962, 123089936, 123090890, 123091727.

[Sulfoquinovosyldiacylglycerol (SQDG) biosynthesis, glucose-1P => SQDG (module M01048, complete in this genome)]
(1) D-Glucose 1-phosphate => UDP-glucose. UTP + D-Glucose 1-phosphate <=> Diphosphate + UDP-glucose (R00289, EC 2.7.7.9). Catalysed by UTP---glucose-1-phosphate uridylyltransferase: 123059747, 123136687, 123182329.
(2) UDP-glucose => UDP-6-sulfoquinovose. UDP-glucose + Sulfite <=> UDP-6-sulfoquinovose + H2O (R05775, EC 3.13.1.1). Catalysed by UDP-sulfoquinovose synthase: 123078912, 123181858, 123054194.
(3) UDP-6-sulfoquinovose + 1,2-Diacyl-sn-glycerol => Sulfoquinovosyldiacylglycerol. UDP-6-sulfoquinovose + 1,2-Diacyl-sn-glycerol <=> Sulfoquinovosyldiacylglycerol + UDP (R06867). Catalysed by sulfoquinovosyltransferase: 123060024, 123045172, 123188918, 123097969, 123085376, 123068506, 123053004, 123092663.

[Further reactions]
  sn-Glycerol 3-phosphate => Glycerol. sn-Glycerol 3-phosphate + H2O <=> Glycerol + Orthophosphate (R00841, EC 3.1.3.21). Catalysed by (DL)-glycerol-3-phosphatase: 123168285, 123080778, 123063494, 123156717, 123160229, 123072574.
  Glycerol => sn-Glycerol 3-phosphate. ATP + Glycerol <=> ADP + sn-Glycerol 3-phosphate (R00847, EC 2.7.1.30). Catalysed by glycerol kinase: 123047130, 123190794, 101669846.
  1,2-Diacyl-sn-glycerol => Phosphatidate. ATP + 1,2-Diacyl-sn-glycerol <=> ADP + Phosphatidate (R02240, EC 2.7.1.107). Catalysed by diacylglycerol kinase (ATP): 123110919, 123145826, 123128696, 123147173, 123130282, 123079389, 123062258, 123047244, 123170046, 123190897, 123135030, 123152203, 123119661, 123102460, 123119972, 123156003, 123102748, 123138883, 123053623, 123071015, 123159740, 123181820, 123055040, 123163707, 123110637.
  1,2-Diacyl-3-beta-D-galactosyl-sn-glycerol => Digalactosyl-diacylglycerol. 1,2-Diacyl-3-beta-D-galactosyl-sn-glycerol + UDP-alpha-D-galactose <=> Digalactosyl-diacylglycerol + UDP (R04469, EC 2.4.1.241). Catalysed by digalactosyldiacylglycerol synthase: 123045427, 123096436, 123189181, 123097939, 123098248, 123085082, 123085405, 123176233, 123176237, 123086528, 123053264, 123091471, 123092628, 123092975.
  Digalactosyl-diacylglycerol => 1,2-Diacyl-3-beta-D-galactosyl-sn-glycerol. Digalactosyl-diacylglycerol + H2O <=> 1,2-Diacyl-3-beta-D-galactosyl-sn-glycerol + D-Galactose (R04470, EC 3.2.1.22). Catalysed by alpha-galactosidase: 123043688, 123111605, 123187481, 123046929, 123046940, 123115440, 123115441, 123101993, 123051556, 123103410, 123120973, 123122390, 123122406, 123181168, 123181169, 123106337, 123124106.
  1,2-Diacyl-3-beta-D-galactosyl-sn-glycerol => 1,2-Diacyl-3-O-[beta-D-galactosyl-(1->6)-beta-D-galactosyl]-sn-glycerol. 2 1,2-Diacyl-3-beta-D-galactosyl-sn-glycerol <=> 1,2-Diacyl-3-O-[beta-D-galactosyl-(1->6)-beta-D-galactosyl]-sn-glycerol + 1,2-Diacyl-sn-glycerol (R04472, EC 2.4.1.184). Catalysed by galactolipid galactosyltransferase: 123096826, 123172607, 123172616, 123086234, 123177460.
  1,2-Diacyl-sn-glycerol => 1,2-Diacyl-3-beta-D-galactosyl-sn-glycerol. UDP-alpha-D-galactose + 1,2-Diacyl-sn-glycerol <=> UDP + 1,2-Diacyl-3-beta-D-galactosyl-sn-glycerol (R02691, EC 2.4.1.46). Catalysed by 1,2-diacylglycerol 3-beta-galactosyltransferase: 123145979, 123094585, 123112071, 123128831, 123082162, 123099670, 123121603, 542965, 123139279.
  1,2-Diacyl-sn-glycerol => Triacylglycerol. Phospholipid + 1,2-Diacyl-sn-glycerol <=> Lysophospholipid + Triacylglycerol (R05333, EC 2.3.1.158). Catalysed by phospholipid:diacylglycerol acyltransferase: 123111938, 123121495, 123103717.
  D-Glyceraldehyde <=> D-Glycerate. D-Glyceraldehyde + NAD+ + H2O <=> D-Glycerate + NADH + H+ (R01752, EC 1.2.1.3). Catalysed by aldehyde dehydrogenase (NAD+): 123111064, 123128273, 123145386, 123046171, 123096283, 123150072, 123189943, 123169885, 123120057, 123155636, 123086691, 123102835, 123137778, 123137781, 123054052, 123090531, 123090535, 123091307, 123127862, 123144959, 123144961; aldehyde dehydrogenase family 7 member A1: 123111970, 123121538, 100682438.
  D-Glycerate => 3-Phospho-D-glycerate. ATP + D-Glycerate <=> ADP + 3-Phospho-D-glycerate (R01514, EC 2.7.1.31). Catalysed by D-glycerate 3-kinase: 123061860, 123078962, 123070552.
  Glycerol <=> D-Glyceraldehyde. Glycerol + NADP+ <=> D-Glyceraldehyde + NADPH + H+ (R01041, EC 1.1.1.2). Catalysed by alcohol dehydrogenase (NADP+): 123058727, 123058749, 123058761, 123058789, 123076917, 123093522, 123093541, 123059928, 123062591, 123079749, 123150302, 123169813, 123135779, 123135793, 123084388, 123084503, 123084525, 123084580, 123136851, 123068371, 123182231, 123182232, 123182234, 123182235, 123182237, 123182238, 123182239, 123182352, 123071407, 123071408, 123162074, 123162596, 123162659, 123074978.

[Modules complete in this genome]
  Acylglycerol degradation (M00098)
  Triacylglycerol biosynthesis (M00089)
  Sulfoquinovosyldiacylglycerol (SQDG) biosynthesis, glucose-1P => SQDG (M01048)
